Protoheme biosynthesis in Alkalibacterium subtropicum

Class: Porphyrin-containing compound metabolism. Proteins placed by automatic annotation (unreviewed entries).

Member: coproporphyrinogen III oxidase (coproporphyrin-forming) (EC 1.3.3.15). Genes: SAMN04488102_10159 (A0A1I1EAY7)
  coproporphyrinogen III + 3 O2 = coproporphyrin III + 3 H2O2 [RHEA:43436]
